Nrg1
Organism: Rattus norvegicus (translated from human by orthology)
Evidence: text mining, prediction, high-throughput screens or automatic expansion of pathway diagrams; not curated as such by hand
Identifier: A0A0G2K3Q3

Text-mined or predicted regulation:
- Nrg1 induces transcription of Nrg1 [ExTRI; PMID 15314176, 15814841]
- Cebpb (CCAAT/enhancer-binding protein beta) induces transcription of Nrg1 [ExTRI, ReMap, DoRothEA confidence D; PMID 14730697]
- E2f4 regulates transcription of Nrg1 [HTRIdb, PAZAR, DoRothEA confidence D; PMID 17531812]
- Esr2 induces transcription of Nrg1 [ExTRI; PMID 22349818]
- Transcription factors without a cited paper, each regulates transcription of Nrg1: A0A0G2JXN7, A0A8I5ZMT2, A0A8I6AEB9, A0A8I6AMA1, A6ILF7, A6K7B1, Atf3, B0BMU5, Ehf, Eomes, Fos, Fosl1, Fosl2, Gata3, Gtf2b, Jun, Jund, Lhx2, Mafb, Maff, Max, Mbd1, Mbd2, Meis1, Myod1, Nfic, Nme2, Nr3c1, Onecut1, Otx2, Pax6, Pax8, Pdx1, Pou4f2, Rxra, Smad1, Smad3, Snai2, Sox11, Tcf12, Tead4, Tp63, Twist1 [ReMap, DoRothEA confidence D]; A0A8I5ZMQ8 [ENCODE-proximal, PAZAR, ReMap, DoRothEA confidence B]; A0A8I6ADX8, Foxo1, Runx2 [JASPAR, ReMap, DoRothEA confidence C]; A6IHU9, Tal1, Tp53 [PAZAR, ReMap, DoRothEA confidence B]; Egr1, Esr1, Foxa1, Foxp1, Gata2, Hnf4a, Runx1, Spi1 [PAZAR, DoRothEA confidence D]; Etv4 [RegNetwork, TRED, DoRothEA confidence D]; Rad21 [ENCODE-proximal]